Phenylpropanoid biosynthesis in Desulfatibacillum alkenivorans (strain AK-01)
Subsystem of Path2Models BMID000000140925, a genome-scale metabolic model of Desulfatibacillum alkenivorans (strain AK-01). It holds 3 reactions and 1 gene.
The model assigns no subsystems; reactions are grouped by the KEGG pathway of their KEGG reaction, so a group may be only a fragment of its pathway. Arrows are two-way because the pipeline did not curate directions.

- 4-hydroxycinnamyl alcohol <=> p-hydroxyphenyl lignin in the intracellular. Donor:hydrogen-peroxide oxidoreductase (EC 1.11.1.21, 1.11.1.7), encoded by Dalk_5031.
- coniferol <=> guaiacyl lignin in the intracellular. Donor:hydrogen-peroxide oxidoreductase (EC 1.11.1.21, 1.11.1.7), encoded by Dalk_5031.
- sinapyl alcohol <=> syringal lignin in the intracellular. Donor:hydrogen-peroxide oxidoreductase (EC 1.11.1.21, 1.11.1.7), encoded by Dalk_5031.